# RNA processing > messenger ribonucleoparticle (mRNP) export > TREX/THO mRNP trafficking complex > UAP56-associated mRNA export factor (MOS11)

Organism: Triticum aestivum
Source: MapMan bin assignment (PLAZA 5.0)

Genes assigned to this bin (3):
- LOC123085518 (protein MODIFIER OF SNC1 11)
- LOC123092517 (protein MODIFIER OF SNC1 11)
- LOC123097834 (protein MODIFIER OF SNC1 11)

Identifier: 16.10.1.4
Parent bin: RNA processing > messenger ribonucleoparticle (mRNP) export > TREX/THO mRNP trafficking complex
